L-serine biosynthesis in Gammaproteobacteria bacterium LSUCC0057

Class: Amino-acid biosynthesis. Proteins placed by automatic annotation (unreviewed entries).

Sub-pathway: L-serine from 3-phospho-D-glycerate
Step 1 of 3: phosphoglycerate dehydrogenase (EC 1.1.1.95); 2-oxoglutarate reductase (EC 1.1.1.399). Genes: E3W66_06575 (A0A4Y8UHL0), serA (E3W66_06355, A0A4Y8UJ97)
  (2R)-3-phosphoglycerate + NAD(+) = 3-phosphooxypyruvate + NADH + H(+) [RHEA:12641]
  (R)-2-hydroxyglutarate + NAD(+) = 2-oxoglutarate + NADH + H(+) [RHEA:49612]
Step 2 of 3: phosphoserine transaminase (EC 2.6.1.52). Genes: E3W66_06580 (A0A4Y8UJX8)
  O-phospho-L-serine + 2-oxoglutarate = 3-phosphooxypyruvate + L-glutamate [RHEA:14329]
  4-(phosphooxy)-L-threonine + 2-oxoglutarate = (R)-3-hydroxy-2-oxo-4-phosphooxybutanoate + L-glutamate [RHEA:16573]
Step 3 of 3: phosphoserine phosphatase (EC 3.1.3.3). Genes: serB (E3W66_05355, A0A4Y8UH20)
  O-phospho-D-serine + H2O = D-serine + phosphate [RHEA:24873]
  O-phospho-L-serine + H2O = L-serine + phosphate [RHEA:21208]
